Organism: Rattus norvegicus (translated from human by orthology)
Evidence: text mining, prediction, high-throughput screens or automatic expansion of pathway diagrams; not curated as such by hand

Text-mined or predicted regulation:
Transcription factors without a cited paper, each regulates transcription of [this gene product]: A0A8I5ZMQ8, Egr1, Ets1, Foxp1, Hnf4a, Mitf, Tfap2c [PAZAR, DoRothEA confidence D]; A6KCI3, Klf1, Mbd1, Mynn, Pax5, Sp4, Srebf2, Thap1, Zbtb7a, Zhx2 [ReMap, DoRothEA confidence D]; Nrf1 [ENCODE-proximal, ReMap, DoRothEA confidence D]; Yy1 [ENCODE-proximal]

Target: A6K8U2
Identifier: A6K8U2